Alanine and aspartate metabolism in Lachnospiraceae nov ERR171283
Subsystem of AGORA2 Lachnospiraceae nov ERR171283, a genome-scale metabolic model of Lachnospiraceae nov ERR171283, version 2.01. It holds 8 reactions and 10 genes.
Reactions are grouped by the subsystem they have in other AGORA2 strains.

reaction | equation | compartment | EC | gene rule | PMID
Alanine dehydrogenase (EC 1.4.1.1) | L-alanine + Water + Nicotinamide adenine dinucleotide <-> proton + Nicotinamide adenine dinucleotide - reduced + Ammonium + Pyruvate | cytoplasm | 1.4.1.1 | ERR171283.contigs.RAST.CDS.300 or ERR171283.contigs.RAST.CDS.512 or ERR171283.contigs.RAST.CDS.129 | -
Alanine Racemase | L-alanine <-> D-alanine | cytoplasm | 5.1.1.1 | ERR171283.contigs.RAST.CDS.1226 | -
D-alanine--D-alanine ligase (EC 6.3.2.4) | 2 D-alanine + ATP -> ADP + D-Alanyl-D-alanine + proton + hydrogenphosphate | cytoplasm | 6.3.2.4 | - | -
Argininosuccinate Synthase | L-aspartate + ATP + L-citrulline -> AMP + N(omega)-(L-Arginino)succinate + proton + Diphosphate | cytoplasm | 6.3.4.5 | ERR171283.contigs.RAST.CDS.2883 | -
Argininosuccinate Lyase | N(omega)-(L-Arginino)succinate <-> L-arginine + Fumarate | cytoplasm | 4.3.2.1 | ERR171283.contigs.RAST.CDS.1147 | -
Asparagine Synthase (Glutamine-Hydrolysing) | L-aspartate + ATP + L-glutamine + Water -> AMP + L-asparagine + L-glutamate + proton + Diphosphate | cytoplasm | 6.3.5.4 | ERR171283.contigs.RAST.CDS.1814 | -
Aspartate Transaminase | 2-Oxoglutarate + L-aspartate <-> L-glutamate + Oxaloacetate | cytoplasm | 2.6.1.1 | ERR171283.contigs.RAST.CDS.2171 or ERR171283.contigs.RAST.CDS.2684 | -
asparagine synthetase | L-aspartate + ATP + Ammonium -> AMP + L-asparagine + proton + Diphosphate | cytoplasm | 6.3.1.1 | ERR171283.contigs.RAST.CDS.2097 | -